Organism: Clostridium senegalense. Proteins placed by automatic annotation (unreviewed entries).

Sub-pathway: glycine from L-serine
Step 1 of 1: glycine hydroxymethyltransferase (EC 2.1.2.1). Genes: glyA (G3M99_03140, A0A6M0GZ68)
  (6R)-5,10-methylene-5,6,7,8-tetrahydrofolate + glycine + H2O = (6S)-5,6,7,8-tetrahydrofolate + L-serine [RHEA:15481]

Pathway: glycine biosynthesis (amino-acid biosynthesis) in Clostridium senegalense.
